Reactions with no subsystem in Dysgonomonas gadei ATCC BAA 286
Subsystem of AGORA2 Dysgonomonas gadei ATCC BAA 286, a genome-scale metabolic model of Dysgonomonas gadei ATCC BAA 286, version 2.01. It holds 13 reactions and 4 genes.

1. ATP synthase (four protons for one ATP), periplasmatic
   ADP [cytosol] + 4 H+ [periplasm] + phosphate [cytosol] -> ATP [cytosol] + H2O [cytosol] + 3 H+ [cytosol]

2. cytochrome oxidase bd (ubiquinol-8: 2 protons), periplasmatic
   2 H+ [cytosol] + 0.5 O2 [cytosol] + Ubiquinol-8 [cytosol] -> H2O [cytosol] + 2 H+ [periplasm] + Ubiquinone-8 [cytosol]

3. flavin reductase (NAD), EC 1.5.1.36, 1.5.1.41
   H+ + NADH + Riboflavin -> NAD+ + Reduced riboflavin  (cytosol)
   Genes: g.3127.peg.3890

4. hydrogenase (ubiquinone-8: 2 protons), periplasmatic
   Hydrogen [cytosol] + 2 H+ [cytosol] + Ubiquinone-8 [cytosol] -> 2 H+ [periplasm] + Ubiquinol-8 [cytosol]

5. NADH dehydrogenase (ubiquinone-8 ), EC 1.6.5.3
   H+ + NADH + Ubiquinone-8 -> NAD+ + Ubiquinol-8  (cytosol)
   Genes: g.3127.peg.1494

6. NADH dehydrogenase (ubiquinone-8 & 3.5 protons), periplasmatic
   4.5 H+ [cytosol] + NADH [cytosol] + Ubiquinone-8 [cytosol] -> 3.5 H+ [periplasm] + NAD+ [cytosol] + Ubiquinol-8 [cytosol]

7. NADH dehydrogenase (demethylmenaquinone-8 & 0 protons), EC 1.6.5.3
   2-Demethylmenaquinone 8 + H+ + NADH -> 2-Demethylmenaquinol 8 + NAD+  (cytosol)
   Genes: g.3127.peg.1494

8. Ammonia-forming cytochrome c nitrite reductase, periplasmic (Ubiquinol), periplasmatic
   2 H+ [periplasm] + Nitrite [periplasm] + 3 Ubiquinol-8 [cytosol] -> 2 H2O [periplasm] + Ammonium [periplasm] + 3 Ubiquinone-8 [cytosol]

9. Cytochrome c nitrite reductase, EC 1.7.2.2
   6 Ferricytochrome c + 2 H2O + Ammonium <-> 6 Ferrocytochrome C + 8 H+ + Nitrite  (cytosol)
   Genes: g.3127.peg.3662 or g.3127.peg.3547

10. cytochrome oxidase bd (menaquinol-8: 2 protons), periplasmatic
   2 H+ [cytosol] + Menaquinol 8 [cytosol] + 0.5 O2 [cytosol] -> H2O [cytosol] + 2 H+ [periplasm] + Menaquinone 8 [cytosol]

11. NADH dehydrogenase (menaquinone-8 & 0 protons), EC 1.6.5.3
   H+ + Menaquinone 8 + NADH -> Menaquinol 8 + NAD+  (cytosol)
   Genes: g.3127.peg.1494

12. Ammonia-forming cytochrome c nitrite reductase, periplasmic (Menaquinol), periplasmatic
   2 H+ [periplasm] + 3 Menaquinol 8 [cytosol] + Nitrite [periplasm] -> 2 H2O [periplasm] + 3 Menaquinone 8 [cytosol] + Ammonium [periplasm]

13. biomass268
   0.0030965 10-Formyltetrahydrofolate + 0.0030965 2-Demethylmenaquinone 8 + 0.0030965 5-Methyltetrahydrofolate + 0.0030965 acyl carrier protein + 0.025011 Peptidoglycan polymer (n subunits) + 0.0030965 Adenosylcobalamin + 0.42793 L-alanine + 0.0030965 S-Adenosyl-L-methionine + 0.2467 L-arginine + 0.20083 L-asparagine + 0.20083 L-aspartate + 40.1102 ATP + 0.0030965 calcium(2+) + 0.0030965 Chloride + 0.010648 cardiolipin (tetraoctadecanoyl, n-C18:0) + 0.010648 cardiolipin (14-methyl-hexadecanoyl, anteiso-C17) + 0.010648 cardiolipin (15-methyl-hexadecanoyl, iso-C17) + 0.0030965 CoA + 0.0030965 Co2+ + 0.025011 core oligosaccharide lipid A + 0.084104 CTP + 0.0030965 Cu2+ + 0.076146 L-cysteine + 0.019353 dATP + 0.012692 dCTP + 0.012692 dGTP + DNA replication + 0.02504 dTDP-L-rhamnose + 0.019353 dTTP + 0.0030965 FAD + 0.0030965 Fe2+ + 0.0030965 Fe3+ + 0.21909 L-glutamine + 0.21909 L-glutamate + 0.50987 Glycine + 0.0030965 Reduced glutathione + 0.13541 GTP + 35.5403 H2O + 0.079264 L-histidine + 0.2418 L-isoleucine + 0.0030965 potassium + 0.02504 KDO(2)-lipid IV(A) with laurate + 0.37539 L-leucine + 0.28544 L-lysine + 0.1278 L-methionine + 0.0030965 magnesium + 0.0030965 Mn2+ + 0.0030965 Menaquinone 8 + 0.0030965 NAD+ + 0.0030965 NADP+ + 0.010648 phosphatidylethanolamine (dioctadecanoyl, n-C18:0) + 0.010648 Phosphatidylethanolamine (14-methyl-hexadecanoyl, anteiso-C17) + 0.010648 Phosphatidylethanolamine (15-methyl-hexadecanoyl, iso-C17) + 0.010648 Phosphatidylglycerol (dioctadecanoyl, n-C18:0) + 0.010648 Phosphatidylglycerol (14-methyl-hexadecanoyl, anteiso-C17) + 0.010648 Phosphatidylglycerol (15-methyl-hexadecanoyl, iso-C17) + 0.15452 L-phenylalanine + 0.0030965 Protoheme + 0.18435 L-proline + Protein biosynthesis + 0.0030965 Putrescine + 0.0030965 Pyridoxal 5-phosphate + 0.0030965 Ubiquinone-8 + 0.0030965 Riboflavin + RNA transcription + 0.17946 L-serine + 0.0030965 Siroheme + 0.0030965 sulfate + 0.0030965 Spermidine + 0.0030965 5,6,7,8-Tetrahydrofolate + 0.0030965 Thiamine diphosphate + 0.21107 L-threonine + 0.047202 L-tryptophan + 0.12068 L-tyrosine + 0.025011 Undecaprenyl diphosphate + 0.090832 UTP + 0.35223 L-valine + 0.0030965 Zinc -> 0.025011 Peptidoglycan polymer (n-1 subunits) + 40 ADP + 0.0030965 apoprotein + Produced biomass + 0.0030965 Cobinamide + 0.0030965 5,6-Dimethylbenzimidazole + 40 H+ + 39.9969 phosphate + 0.48461 Diphosphate  (cytosol)